RNA processing > organelle machinery > RNA modification > C-to-U RNA editing > PPR-type RNA editing factor activities > RNA editing factor (CLB19)
Gossypium hirsutum, MapMan bin assignment (PLAZA 5.0)

Identifier: 16.11.3.3.4.41
Parent bin: RNA processing > organelle machinery > RNA modification > C-to-U RNA editing > PPR-type RNA editing factor activities

Genes assigned to this bin (2):
- Gohir.A09G098700
- Gohir.D09G098100
